MapMan bin: Cell cycle organisation > mitosis and meiosis > chromosome segregation > kinetochore proteins > NDC80 outer kinetochore complex
Species: Davidia involucrata
Database: MapMan bin assignment (PLAZA 5.0)
Identifier: 13.3.2.3.2
Parent bin: Cell cycle organisation > mitosis and meiosis > chromosome segregation > kinetochore proteins
Child terms with annotated genes: Cell cycle organisation > mitosis and meiosis > chromosome segregation > kinetochore proteins > NDC80 outer kinetochore complex > component NDC80 (1); Cell cycle organisation > mitosis and meiosis > chromosome segregation > kinetochore proteins > NDC80 outer kinetochore complex > component NUF2 (1); Cell cycle organisation > mitosis and meiosis > chromosome segregation > kinetochore proteins > NDC80 outer kinetochore complex > component SPC25 (2); Cell cycle organisation > mitosis and meiosis > chromosome segregation > kinetochore proteins > NDC80 outer kinetochore complex > component MUN/SPC24 (1)

Cell cycle organisation > mitosis and meiosis > chromosome segregation > kinetochore proteins > NDC80 outer kinetochore complex > component NDC80 (1):
- Dinv19347

Cell cycle organisation > mitosis and meiosis > chromosome segregation > kinetochore proteins > NDC80 outer kinetochore complex > component NUF2 (1):
Dinv24291

Cell cycle organisation > mitosis and meiosis > chromosome segregation > kinetochore proteins > NDC80 outer kinetochore complex > component SPC25 (2):
Dinv38556, Dinv20620

Cell cycle organisation > mitosis and meiosis > chromosome segregation > kinetochore proteins > NDC80 outer kinetochore complex > component MUN/SPC24 (1):
Dinv08428
